A KEGG organism pathway
Organism: Paraburkholderia dioscoreae (Prokaryotes > Bacteria > Betaproteobacteria > Paraburkholderia)
The steps and any description are KEGG's general ones. This genome's genes are matched to them by orthology.

[Reactions]
Anthraniloyl-CoA => 2-Methylquinolin-4-ol. Anthraniloyl-CoA + 2 Malonyl-CoA <=> 2-Methylquinolin-4-ol + 3 CO2 + 3 CoA (R12049, EC 2.3.1.-). Catalysed by acyl carrier protein: acpP (PDMSB3_3215), acpP (PDMSB3_3363), PDMSB3_3364.
Phosphoenolpyruvate <=> 3-Phosphonopyruvate (R00661, EC 5.4.2.9). Catalysed by phosphoenolpyruvate phosphomutase: PDMSB3_0865.1.
3-Phosphonopyruvate => Phosphonoacetaldehyde. 3-Phosphonopyruvate <=> Phosphonoacetaldehyde + CO2 (R04053, EC 4.1.1.82). Catalysed by phosphonopyruvate decarboxylase: ppd (PDMSB3_0866.1).

Name of this pathway: Biosynthesis of various antibiotics - Paraburkholderia dioscoreae
KEGG pathway pdio00998
Class: Metabolism > Biosynthesis of other secondary metabolites
